Organism: Haloactinospora alba. Proteins placed by automatic annotation (unreviewed entries).

Member: trehalose-phosphatase (EC 3.1.3.12). Genes: FHX37_4347 (A0A543N741)
  alpha,alpha-trehalose 6-phosphate + H2O = alpha,alpha-trehalose + phosphate [RHEA:23420]

Pathway: trehalose biosynthesis (glycan biosynthesis) in Haloactinospora alba.
